Organism: Setaria viridis
Source: MapMan bin assignment (PLAZA 5.0)

Genes assigned to this bin (6):
LOC117834176, LOC117835950, LOC117845082, LOC117846916, LOC117852524, LOC117856068

MapMan bin: Lipid metabolism > lipid degradation > phospholipase activities > phospholipase D activities > phospholipase D (PLD-alpha)
Identifier: 5.7.2.4.1
Parent bin: Lipid metabolism > lipid degradation > phospholipase activities > phospholipase D activities
